Pathway: Biosynthesis of various plant secondary metabolites - Citrobacter youngae
KEGG pathway cyo00999
Organism: Citrobacter youngae (Prokaryotes > Bacteria > Enterobacteria > Citrobacter)
The steps and any description are KEGG's general ones. This genome's genes are matched to them by orthology.
Class: Metabolism > Biosynthesis of other secondary metabolites

Reactions:
* L-Methionine => S-Adenosyl-L-methionine. Orthophosphate + Diphosphate + S-Adenosyl-L-methionine <=> ATP + L-Methionine + H2O (R00177, EC 2.5.1.6). Catalysed by S-adenosylmethionine synthetase: metK (CD187_04110).
* cis-beta-D-Glucosyl-2-hydroxycinnamate => cis-2-Hydroxycinnamate. cis-beta-D-Glucosyl-2-hydroxycinnamate + H2O <=> cis-2-Hydroxycinnamate + D-Glucose (R04998, EC 3.2.1.21). Catalysed by beta-glucosidase: CD187_08475.
* 3-Dehydroshikimate => 3,5-Dehydroshikimate. 3-Dehydroshikimate + NADP+ <=> 3,5-Dehydroshikimate + NADPH + H+ (R12885, EC 1.1.1.25). Catalysed by shikimate dehydrogenase: CD187_02135, CD187_22530.
